EMBL GEMs Tetrasphaera elongata Lp2: Transport, Outer Membrane Porin
Organism: Tetrasphaera elongata Lp2
26 reactions and 1 gene.
The model file names no subsystems; reactions are grouped by the subsystem or pathway that their identifiers have in BiGG, VMH, KEGG or MetaCyc, so a group may be only a fragment of its pathway.

1. LalaDgluMdap (tripeptide) transport via diffusion (extracellular to periplasm)
   L-alanine-D-glutamate-meso-2,6-diaminoheptanedioate [extracellular space] ⇌ L-alanine-D-glutamate-meso-2,6-diaminoheptanedioate [periplasm]

2. Adenine transport via diffusion (extracellular to periplasm)
   Adenine [extracellular space] ⇌ Adenine [periplasm]

3. GlcNAc-anhMurNAc transport via diffusion (extracellular to periplasm)
   N-Acetyl-D-glucosamine(anhydrous)N-Acetylmuramic acid [extracellular space] ⇌ N-Acetyl-D-glucosamine(anhydrous)N-Acetylmuramic acid [periplasm]

4. L-arginine transport via diffusion (extracellular to periplasm)
   L-Arginine [extracellular space] ⇌ L-Arginine [periplasm]

5. Arsenite transport via diffusion (extracellular to periplasm)
   Arsenite [extracellular space] ⇌ Arsenite [periplasm]

6. L-aspartate transport via diffusion (extracellular to periplasm)
   L-Aspartate [extracellular space] ⇌ L-Aspartate [periplasm]

7. Copper (Cu+2) transport via diffusion (extracellular to periplasm)
   Cu2+ [extracellular space] ⇌ Cu2+ [periplasm]

8. Decanoate transport via diffusion (extracellular to periplasm)
   Decanoate (n-C10:0) [extracellular space] ⇌ Decanoate (n-C10:0) [periplasm]

9. Fumarate transport via diffusion (extracellular to periplasm)
   Fumarate [extracellular space] ⇌ Fumarate [periplasm]

10. Glycero-3-phosphoethanolamine transport via diffusion (extracellular to periplasm)
   Sn-Glycero-3-phosphoethanolamine [extracellular space] ⇌ Sn-Glycero-3-phosphoethanolamine [periplasm]

11. Glucose transport via diffusion (extracellular to periplasm)
   D-Glucose [extracellular space] ⇌ D-Glucose [periplasm]

12. D-glucuronat transport via diffusion (extracellular to periplasm)
   D-Glucuronate [extracellular space] ⇌ D-Glucuronate [periplasm]

13. L-glutamate transport via diffusion (extracellular to periplasm)
   L-Glutamate [extracellular space] ⇌ L-Glutamate [periplasm]

14. Glyceraldehyde transport via diffusion (extracellular to periplasm)
   D-Glyceraldehyde [extracellular space] ⇌ D-Glyceraldehyde [periplasm]

15. D-glycerate transport via diffusion (extracellular to periplasm)
   (R)-Glycerate [extracellular space] ⇌ (R)-Glycerate [periplasm]

16. H2O transport via diffusion (extracellular to periplasm)
   H2O [extracellular space] ⇌ H2O [periplasm]
   Genes: WP_010851481.1 (can also be spontaneous)

17. L-lysine transport via diffusion (extracellular to periplasm)
   L-Lysine [extracellular space] ⇌ L-Lysine [periplasm]

18. Ammonia transport via diffusion (extracellular to periplasm)
   Ammonium [extracellular space] ⇌ Ammonium [periplasm]
   Genes: none (spontaneous)

19. Nitrate transport via diffusion (extracellular to periplasm)
   Nitrate [extracellular space] ⇌ Nitrate [periplasm]

20. Octanoate transport via diffusion (extracellular to periplasm)
   Octanoate (n-C8:0) [extracellular space] ⇌ Octanoate (n-C8:0) [periplasm]

21. Propionate transport via diffusion
   Propionate (n-C3:0) [extracellular space] ⇌ Propionate (n-C3:0) [periplasm]

22. L-Prolinylglycine transport via diffusion (extracellular to periplasm)
   L-Prolinylglycine [extracellular space] ⇌ L-Prolinylglycine [periplasm]

23. D-tartrate transport via diffusion (extracellular to periplasm)
   D-tartrate [extracellular space] ⇌ D-tartrate [periplasm]

24. L-threonine transport via diffusion (extracellular to periplasm)
   L-Threonine [extracellular space] ⇌ L-Threonine [periplasm]

25. UMP transport via diffusion (extracellular to periplasm)
   UMP [extracellular space] ⇌ UMP [periplasm]

26. Uracil transport via diffusion (extracellular to periplasm)
   Uracil [extracellular space] ⇌ Uracil [periplasm]